Tetracycline biosynthesis - Actinoallomurus sp. NBC_01490
KEGG pathway actq00253
Organism: Actinoallomurus sp. NBC_01490 (Prokaryotes > Bacteria > Actinomycetota > Actinoallomurus)
Projected from a reference pathway through KEGG orthologs, so not all of it need apply to this organism.
Class: Metabolism > Metabolism of terpenoids and polyketides

Tetracyclines are aromatic polyketide antibiotics produced by Streptomyces species via type II polyketide synthases (PKSs). Tetracyclines contain a linear tetracyclic skeleton, which is formed from a malonamate starter unit and malonyl-CoA extender units through a common polyketide pathway. This diagram shows biosynthesis of naturally occurring tetracyclines (tetracycline, oxytetracycline and chlortetracycline) via a common intermediate anhydrotetracycline.

Reactions:
4-Keto-anhydrotetracycline <=> 4-Amino-anhydrotetracycline (R09197). Catalysed by aminotransferase: dapC (OG417_43020).
Tetracycline => Chlortetracycline. Tetracycline + FADH2 + Cl- + Oxygen + H+ <=> Chlortetracycline + FAD + 2 H2O (R11478, EC 1.14.19.49). Catalysed by tetracycline 7-halogenase / FADH2 O2-dependent halogenase: OG417_42950.

Other genes on the map:
OG417_42925: flavin reductase family protein [K21297; EC 1.5.1.36]
